Organism: Donghicola eburneus. Proteins placed by automatic annotation (unreviewed entries).

Sub-pathway: chorismate from D-erythrose 4-phosphate and phosphoenolpyruvate
Step 2 of 7: 3-dehydroquinate synthase (EC 4.2.3.4). Genes: aroB (KARMA_2542, A0A1M4N321)
  7-phospho-2-dehydro-3-deoxy-D-arabino-heptonate = 3-dehydroquinate + phosphate [RHEA:21968]
Step 3 of 7: 3-dehydroquinate dehydratase (EC 4.2.1.10). Genes: aroQ (KARMA_2911, A0A1M4N6G3)
  3-dehydroquinate = 3-dehydroshikimate + H2O [RHEA:21096]
Step 4 of 7: shikimate dehydrogenase (NADP(+)) (EC 1.1.1.25). Genes: aroE3 (KARMA_3633, A0A1M4N632)
  shikimate + NADP(+) = 3-dehydroshikimate + NADPH + H(+) [RHEA:17737]
Step 5 of 7: shikimate kinase (EC 2.7.1.71). Genes: aroK (KARMA_2543, A0A1M4N5H2)
  shikimate + ATP = 3-phosphoshikimate + ADP + H(+) [RHEA:13121]
Step 6 of 7: 3-phosphoshikimate 1-carboxyvinyltransferase (EC 2.5.1.19). Genes: aroA (KARMA_1199, A0A1M4MWU0)
  3-phosphoshikimate + phosphoenolpyruvate = 5-O-(1-carboxyvinyl)-3-phosphoshikimate + phosphate [RHEA:21256]
Step 7 of 7: chorismate synthase (EC 4.2.3.5). Genes: aroC (KARMA_3470, A0A1M4N313)
  5-O-(1-carboxyvinyl)-3-phosphoshikimate = chorismate + phosphate [RHEA:21020]

Pathway: chorismate biosynthesis (metabolic intermediate biosynthesis) in Donghicola eburneus.
